A KEGG organism pathway
Organism: Variovorax boronicumulans (Prokaryotes > Bacteria > Betaproteobacteria > Variovorax)
The steps and any description are KEGG's general ones. This genome's genes are matched to them by orthology.

## Reaction sequence 1
1) 5-Phospho-alpha-D-ribose 1-diphosphate <=> 1-(5-Phospho-D-ribosyl)-ATP. 1-(5-Phospho-D-ribosyl)-ATP + Diphosphate <=> ATP + 5-Phospho-alpha-D-ribose 1-diphosphate (R01071, EC 2.4.2.17). Catalysed by ATP phosphoribosyltransferase: CKY39_05900; ATP phosphoribosyltransferase regulatory subunit: CKY39_20010.
2) 1-(5-Phospho-D-ribosyl)-ATP => Phosphoribosyl-AMP. 1-(5-Phospho-D-ribosyl)-ATP + H2O <=> Phosphoribosyl-AMP + Diphosphate (R04035, EC 3.6.1.31). Catalysed by phosphoribosyl-ATP pyrophosphohydrolase: CKY39_05970.
3) Phosphoribosyl-AMP => 5-(5-Phospho-D-ribosylaminoformimino)-1-(5-phosphoribosyl)-imidazole-4-carboxamide. Phosphoribosyl-AMP + H2O <=> 5-(5-Phospho-D-ribosylaminoformimino)-1-(5-phosphoribosyl)-imidazole-4-carboxamide (R04037, EC 3.5.4.19). Catalysed by phosphoribosyl-AMP cyclohydrolase: CKY39_05965.
4) 5-(5-Phospho-D-ribosylaminoformimino)-1-(5-phosphoribosyl)-imidazole-4-carboxamide <=> N-(5'-Phospho-D-1'-ribulosylformimino)-5-amino-1-(5''-phospho-D-ribosyl)-4-imidazolecarboxamide (R04640, EC 5.3.1.16). Catalysed by phosphoribosylformimino-5-aminoimidazole carboxamide ribotide isomerase: hisA (CKY39_05935).
5) N-(5'-Phospho-D-1'-ribulosylformimino)-5-amino-1-(5''-phospho-D-ribosyl)-4-imidazolecarboxamide => D-erythro-1-(Imidazol-4-yl)glycerol 3-phosphate. N-(5'-Phospho-D-1'-ribulosylformimino)-5-amino-1-(5''-phospho-D-ribosyl)-4-imidazolecarboxamide + L-Glutamine <=> D-erythro-1-(Imidazol-4-yl)glycerol 3-phosphate + 1-(5'-Phosphoribosyl)-5-amino-4-imidazolecarboxamide + L-Glutamate (R04558, EC 4.3.2.10). Catalysed by imidazole glycerol-phosphate synthase subunit HisF: CKY39_05960; imidazole glycerol-phosphate synthase subunit HisH: CKY39_05930.
6) D-erythro-1-(Imidazol-4-yl)glycerol 3-phosphate => 3-(Imidazol-4-yl)-2-oxopropyl phosphate. D-erythro-1-(Imidazol-4-yl)glycerol 3-phosphate <=> 3-(Imidazol-4-yl)-2-oxopropyl phosphate + H2O (R03457, EC 4.2.1.19). Catalysed by imidazoleglycerol-phosphate dehydratase: CKY39_05925.
7) 3-(Imidazol-4-yl)-2-oxopropyl phosphate <=> L-Histidinol phosphate. L-Histidinol phosphate + 2-Oxoglutarate <=> 3-(Imidazol-4-yl)-2-oxopropyl phosphate + L-Glutamate (R03243, EC 2.6.1.9). Catalysed by histidinol-phosphate aminotransferase: hisC (CKY39_01065), CKY39_02625, CKY39_05920, CKY39_15855, CKY39_25170.
8) L-Histidinol phosphate => L-Histidinol. L-Histidinol phosphate + H2O <=> L-Histidinol + Orthophosphate (R03013, EC 3.1.3.15). Catalysed by histidinol-phosphatase: CKY39_02195, hisN (CKY39_04935).
9) L-Histidinol => L-Histidinal. L-Histidinol + NAD+ <=> L-Histidinal + NADH + H+ (R03012, EC 1.1.1.23). Catalysed by histidinol dehydrogenase: hisD (CKY39_05905).
10) L-Histidinal => L-Histidine. L-Histidinal + H2O + NAD+ <=> L-Histidine + NADH + H+ (R01163, EC 1.1.1.23). Catalysed by histidinol dehydrogenase: hisD.

## Reaction sequence 2
1) L-Histidine => Urocanate. L-Histidine <=> Urocanate + Ammonia (R01168, EC 4.3.1.3). Catalysed by histidine ammonia-lyase: hutH (CKY39_01015).
2) Urocanate => 4-Imidazolone-5-propanoate. 4-Imidazolone-5-propanoate <=> Urocanate + H2O (R02914, EC 4.2.1.49). Catalysed by urocanate hydratase: CKY39_01020.
3) 4-Imidazolone-5-propanoate => N-Formimino-L-glutamate. 4-Imidazolone-5-propanoate + H2O <=> N-Formimino-L-glutamate (R02288, EC 3.5.2.7). Catalysed by imidazolonepropionase: CKY39_01050.
4) N-Formimino-L-glutamate => N-Formyl-L-glutamate. N-Formimino-L-glutamate + H2O <=> N-Formyl-L-glutamate + Ammonia (R02286, EC 3.5.3.13). Catalysed by formimidoylglutamate deiminase: CKY39_01055.
5) N-Formyl-L-glutamate => L-Glutamate. N-Formyl-L-glutamate + H2O <=> Formate + L-Glutamate (R00525, EC 3.5.1.68). Catalysed by N-formylglutamate deformylase: hutG (CKY39_01060).

## Further reactions
  L-Glutamate + L-Cysteine => gamma-L-Glutamyl-L-cysteine. ATP + L-Glutamate + L-Cysteine <=> ADP + Orthophosphate + gamma-L-Glutamyl-L-cysteine (R00894, EC 6.3.2.2). Catalysed by glutamate---cysteine ligase: gshA (CKY39_02430), CKY39_23645.
  L-Histidine => Hercynine. L-Histidine + 3 S-Adenosyl-L-methionine + H+ <=> Hercynine + 3 S-Adenosyl-L-homocysteine (R01169, EC 2.1.1.44). Catalysed by L-histidine Nalpha-methyltransferase: egtD (CKY39_23855).
  Imidazole-4-acetaldehyde => Imidazole-4-acetate. Imidazole-4-acetaldehyde + NAD+ + H2O <=> Imidazole-4-acetate + NADH + H+ (R04065, EC 1.2.1.3). Catalysed by aldehyde dehydrogenase (NAD+): CKY39_08950, CKY39_11215, CKY39_19255.

## Compounds on the reference map, across all species
L-Glutamate; 2-Oxoglutarate; L-Aspartate; 5-Phospho-alpha-D-ribose 1-diphosphate; L-Histidine; Carnosine; Histamine; N-Formimino-L-glutamate; Urocanate; L-Histidinol; N-Formyl-L-aspartate; N-Formyl-L-glutamate; L-Histidinol phosphate; N(pi)-Methyl-L-histidine; beta-Alanyl-N(pi)-methyl-L-histidine; 3-(Imidazol-4-yl)-2-oxopropyl phosphate; L-Histidinal; 1-(5-Phospho-D-ribosyl)-ATP; Phosphoribosyl-AMP; Imidazole-4-acetate; Imidazol-5-yl-pyruvate; N-Formimino-L-aspartate; 4-Imidazolone-5-propanoate; 1-(5-Phosphoribosyl)imidazole-4-acetate; D-erythro-1-(Imidazol-4-yl)glycerol 3-phosphate; 1-(5'-Phosphoribosyl)-5-amino-4-imidazolecarboxamide; 5-(5-Phospho-D-ribosylaminoformimino)-1-(5-phosphoribosyl)-imidazole-4-carboxamide; N-(5'-Phospho-D-1'-ribulosylformimino)-5-amino-1-(5''-phospho-D-ribosyl)-4-imidazolecarboxamide; N-Methylhistamine; Imidazole-4-acetaldehyde; (1-Ribosylimidazole)-4-acetate; 4-Imidazolone-5-acetate; 4-(beta-Acetylaminoethyl)imidazole; Hydantoin-5-propionate; Imidazole lactate; Ergothioneine; Thiourocanic acid; 4-Oxoglutaramate; Hercynine; Methylimidazole acetaldehyde; Methylimidazoleacetic acid; N-Carbamyl-L-glutamate; Isoglutamine; Formylisoglutamine; Dihydrourocanate; S-(Hercyn-2-yl)-L-cysteine S-oxide; gamma-L-Glutamyl-S-(hercyn-2-yl)-L-cysteine S-oxide

This pathway is Histidine metabolism - Variovorax boronicumulans.
KEGG pathway vbo00340
Class: Metabolism > Amino acid metabolism

## Modules complete in this genome
  Histidine biosynthesis, PRPP => histidine (M00026)
  Histidine degradation, histidine => N-formiminoglutamate => glutamate (M00045)

## Related pathways
  Pentose phosphate pathway; Purine metabolism; Alanine, aspartate and glutamate metabolism
